Glycolate biosynthesis in Thauera aminoaromatica

Class: Organic acid metabolism. Proteins placed by automatic annotation (unreviewed entries).

Sub-pathway: glycolate from 2-phosphoglycolate
Step 1 of 1: phosphoglycolate phosphatase (EC 3.1.3.18). Genes: gph (Tmz1t_0925, C4ZLT0)
  2-phosphoglycolate + H2O = glycolate + phosphate [RHEA:14369]
